L-kynurenine degradation in Lihuaxuella thermophila

Class: Amino-acid degradation. Proteins placed by automatic annotation (unreviewed entries).

Sub-pathway: L-alanine and anthranilate from L-kynurenine
Step 1 of 1: kynureninase (EC 3.7.1.3). Genes: kynU (SAMN05444955_10417, A0A1H8CPQ6)
  L-kynurenine + H2O = anthranilate + L-alanine + H(+) [RHEA:16813]
  3-hydroxy-L-kynurenine + H2O = 3-hydroxyanthranilate + L-alanine + H(+) [RHEA:25143]
